L-tryptophan degradation via kynurenine pathway in Phyllobacterium bourgognense

Class: Amino-acid degradation. Proteins placed by automatic annotation (unreviewed entries).

Sub-pathway: L-kynurenine from L-tryptophan
Step 1 of 2: tryptophan 2,3-dioxygenase (EC 1.13.11.11). Genes: kynA (C7476_1243, A0A368YE30)
  L-tryptophan + O2 = N-formyl-L-kynurenine [RHEA:24536]
